# Serotonergic synapse - Hylobates moloch (silvery gibbon)
KEGG pathway hmh04726
Organism: Hylobates moloch (silvery gibbon) (Eukaryotes > Animals > Mammals > Primates)
The steps and any description are KEGG's general ones. This genome's genes are matched to them by orthology.
Class: Organismal Systems > Nervous system

Interactions and regulation (reference wiring, genes placed by orthology)
* Calcium cation activates TRPC1.
* Serotonin activates HTR2A/HTR2B/HTR2C.
* HTR2A/HTR2B/HTR2C activates GNAQ.
* GNAQ activates PLCB4 group (PLCB4, PLCB1, PLCB3, PLCB2).
* PLCB4 group activates D-myo-Inositol 1,4,5-trisphosphate.
* D-myo-Inositol 1,4,5-trisphosphate activates ITPR1/ITPR2/ITPR3.
* Serotonin activates HTR3B group (HTR3B, HTR3A, HTR3E, HTR3C, HTR3D), HTR4/HTR6/HTR7, HTR1A group (HTR1A, HTR1F, HTR1E, HTR1B, HTR1D) and HTR5A/116462877 [HTR5].
* HTR2A/HTR2B/HTR2C activates CACNA1C group (CACNA1C, CACNA1D, CACNA1F, CACNA1S).
* GNAQ activates PLA2G4A group (PLA2G4A, PLA2G4C, PLA2G4E, PLA2G4B, PLA2G4D, PLA2G4F).
* HTR5A/116462877 [HTR5] activates GNAI3 group (GNAI3, GNAI1, GNAO1, GNB1, GNB3, GNB5, GNG2, GNG3, GNG4, GNG5, GNG5B, GNG7, GNG8, GNG10, GNG11, GNG12, GNG13, GNGT1, GNGT2, 116464223 [GNAI], 116464225 [GNAI], 116463853 [GNB2], 116463857 [GNB2], 116457866 [GNG5], 116476763 [GNG5], 116477213 [GNG5]).
* GNAI3 group activates PLCB4 group and KCNJ3 group (KCNJ3, KCNJ6, KCNJ9, KCNJ5).
* GNAI3 group inhibits CACNA1A/CACNA1B and ADCY5.
* HTR1A group activates GNAI3 group.
* HTR4/HTR6/HTR7 activates 116463273 [GNAS] group (116463273 [GNAS], 116463274 [GNAS], 116463360 [GNAS], 116463361 [GNAS], 116812065 [GNAS]).
* 116463273 [GNAS] group activates ADCY5.
* Diacylglycerol activates PRKCA/PRKCB/PRKCG.
* Calcium cation activates PRKCA/PRKCB/PRKCG.
* PTGS1/PTGS2 indirectly inhibits ADCY5.
* PRKCA/PRKCB/PRKCG inhibits CASP3.
* Calcium cation indirectly activates HRAS/KRAS/NRAS and DUSP1.
* DUSP1 inhibits MAPK1/MAPK3 by dephosphorylation.
* MAPK1/MAPK3 activates PRKCA/PRKCB/PRKCG.
* HRAS/KRAS/NRAS activates ARAF/BRAF/RAF1.
* ARAF/BRAF/RAF1 activates MAP2K1.
* MAP2K1 activates MAPK1/MAPK3 by phosphorylation.
* 116461620 [RAPGEF3] activates 3',5'-Cyclic AMP.
* 3',5'-Cyclic AMP activates PRKACG/PRKACB/PRKACA.

Genes
* MAOA (116811618): amine oxidase [flavin-containing] A [K00274; EC 1.4.3.4]
* MAOB (116811619): amine oxidase [flavin-containing] B isoform X1 [K00274; EC 1.4.3.4]
* ALOX12 (116458265): polyunsaturated fatty acid lipoxygenase ALOX12 [K00458; EC 1.13.11.31]
* 116458366: LOW QUALITY PROTEIN: polyunsaturated fatty acid (12S)/(13S)-lipoxygenase, epidermal-type-like [K00458, K00460; EC 1.13.11.31, 1.13.11.33]
* ALOX15 (116459226): polyunsaturated fatty acid lipoxygenase ALOX15 [K00460; EC 1.13.11.33]
* ALOX5 (116461149): polyunsaturated fatty acid 5-lipoxygenase isoform X1 [K00461; EC 1.13.11.34]
* TPH1 (116476462): tryptophan 5-hydroxylase 1 [K00502; EC 1.14.16.4]
* TPH2 (116479653): tryptophan 5-hydroxylase 2 [K00502; EC 1.14.16.4]
* PTGS1 (116475623): prostaglandin G/H synthase 1 [K00509; EC 1.14.99.1]
* DDC (116812442): aromatic-L-amino-acid decarboxylase isoform X1 [K01593; EC 4.1.1.28, 4.1.1.105]
* CASP3 (116466067): caspase-3 isoform X1 [K02187; EC 3.4.22.56]
* PRKCA (116483969): protein kinase C alpha type [K02677; EC 2.7.11.13]
* HRAS (116466571): GTPase HRas isoform X3 [K02833]
* HTR1A (116462563): 5-hydroxytryptamine receptor 1A [K04153]
* HTR1F (116467052): 5-hydroxytryptamine receptor 1F [K04153]
* HTR1E (116469461): 5-hydroxytryptamine receptor 1E [K04153]
* HTR1B (116475410): 5-hydroxytryptamine receptor 1B [K04153]
* HTR1D (116813930): 5-hydroxytryptamine receptor 1D [K04153]
* HTR2A (116467252): 5-hydroxytryptamine receptor 2A isoform X2 [K04157]
* HTR2B (116810092): 5-hydroxytryptamine receptor 2B [K04157]
* HTR2C (116811969): 5-hydroxytryptamine receptor 2C isoform X1 [K04157]
* HTR4 (116471690): 5-hydroxytryptamine receptor 4 isoform X1 [K04160]
* 116462877: 5-hydroxytryptamine receptor 5 [K04161]
* HTR5A (116809351): 5-hydroxytryptamine receptor 5A [K04161]
* HTR6 (116813019): 5-hydroxytryptamine receptor 6 [K04162]
* HTR7 (116478714): 5-hydroxytryptamine receptor 7 isoform X2 [K04163]
* CACNA1A (116478572): voltage-dependent P/Q-type calcium channel subunit alpha-1A isoform X2 [K04344]
* PRKACG (116458418): LOW QUALITY PROTEIN: cAMP-dependent protein kinase catalytic subunit gamma [K04345; EC 2.7.11.11]
* PRKACB (116469844): cAMP-dependent protein kinase catalytic subunit beta isoform X1 [K04345; EC 2.7.11.11]
* PRKACA (116478588): cAMP-dependent protein kinase catalytic subunit alpha isoform X1 [K04345; EC 2.7.11.11]
* GNG12 (116469917): guanine nucleotide-binding protein G(I)/G(S)/G(O) subunit gamma-12 [K04347]
* BRAF (116814428): serine/threonine-protein kinase B-raf isoform X1 [K04365; EC 2.7.11.1]
* RAF1 (116466754): RAF proto-oncogene serine/threonine-protein kinase isoform X1 [K04366; EC 2.7.11.1]
* MAP2K1 (116482295): dual specificity mitogen-activated protein kinase kinase 1 [K04368; EC 2.7.12.2]
* MAPK1 (116459126): mitogen-activated protein kinase 1 [K04371; EC 2.7.11.24]
* MAPK3 (116470222): mitogen-activated protein kinase 3 [K04371; EC 2.7.11.24]
* APP (116481858): amyloid-beta precursor protein isoform X1 [K04520]
* GNAO1 (116471265): guanine nucleotide-binding protein G(o) subunit alpha isoform X1 [K04534]
* GNB1 (116812793): guanine nucleotide-binding protein G(I)/G(S)/G(T) subunit beta-1 [K04536]
* 116463853: guanine nucleotide-binding protein G(I)/G(S)/G(T) subunit beta-2 isoform X1 [K04537]
* 116463857: guanine nucleotide-binding protein G(I)/G(S)/G(T) subunit beta-2 isoform X1 [K04537]
* GNB5 (116481481): guanine nucleotide-binding protein subunit beta-5 [K04539]
* GNG3 (116468899): guanine nucleotide-binding protein G(I)/G(S)/G(O) subunit gamma-3 [K04540]
* GNG4 (116457634): guanine nucleotide-binding protein G(I)/G(S)/G(O) subunit gamma-4 [K04541]
* 116457866: guanine nucleotide-binding protein G(I)/G(S)/G(O) subunit gamma-5-like [K04542]
* GNG5 (116469841): guanine nucleotide-binding protein G(I)/G(S)/G(O) subunit gamma-5 [K04542]
* 116476763: guanine nucleotide-binding protein G(I)/G(S)/G(O) subunit gamma-5 [K04542]
* 116477213: guanine nucleotide-binding protein G(I)/G(S)/G(O) subunit gamma-5-like [K04542]
* GNG5B (116811956): guanine nucleotide-binding protein G(I)/G(S)/G(O) subunit gamma-5B [K04542]
* GNG7 (116483152): guanine nucleotide-binding protein G(I)/G(S)/G(O) subunit gamma-7 [K04543]
* GNG8 (116478306): guanine nucleotide-binding protein G(I)/G(S)/G(O) subunit gamma-8 isoform X1 [K04544]
* GNG10 (116475542): guanine nucleotide-binding protein G(I)/G(S)/G(O) subunit gamma-10 [K04545]
* GNG11 (116814102): guanine nucleotide-binding protein G(I)/G(S)/G(O) subunit gamma-11 [K04546]
* GNG13 (116462301): guanine nucleotide-binding protein G(I)/G(S)/G(O) subunit gamma-13 [K04547]
* GNGT1 (116814103): guanine nucleotide-binding protein G(T) subunit gamma-T1 [K04548]
* GNGT2 (116474673): guanine nucleotide-binding protein G(I)/G(S)/G(O) subunit gamma-T2 [K04549]
* 116464223: guanine nucleotide-binding protein G(i) subunit alpha-2 isoform X1 [K04630]
* 116464225: guanine nucleotide-binding protein G(i) subunit alpha-2 [K04630]
* GNAI3 (116469652): guanine nucleotide-binding protein G(i) subunit alpha-3 [K04630]
* GNAI1 (116814165): guanine nucleotide-binding protein G(i) subunit alpha-1 [K04630]
* 116463273: guanine nucleotide-binding protein G(s) subunit alpha isoforms XLas isoform X1 [K04632]
* 116463274: neuroendocrine secretory protein 55 [K04632]
* 116463360: guanine nucleotide-binding protein G(s) subunit alpha isoforms XLas isoform X1 [K04632]
* 116463361: neuroendocrine secretory protein 55 [K04632]
* 116812065: guanine nucleotide-binding protein G(s) subunit alpha [K04632]
* GNAQ (116475178): guanine nucleotide-binding protein G(q) subunit alpha [K04634]
* HTR3B (116477441): 5-hydroxytryptamine receptor 3 [K04819]
* HTR3A (116477442): 5-hydroxytryptamine receptor 3 [K04819]
* HTR3E (116479889): 5-hydroxytryptamine receptor 3 [K04819]
* HTR3C (116479891): 5-hydroxytryptamine receptor 3 [K04819]
* HTR3D (116479893): 5-hydroxytryptamine receptor 3 [K04819]
* CACNA1B (116475947): voltage-dependent N-type calcium channel subunit alpha-1B isoform X1 [K04849]
* CACNA1C (116472525): voltage-dependent L-type calcium channel subunit alpha-1C isoform X1 [K04850]
* CACNA1D (116473372): voltage-dependent L-type calcium channel subunit alpha-1D isoform X9 [K04851]
* CACNA1F (116811686): voltage-dependent L-type calcium channel subunit alpha-1F isoform X1 [K04853]
* CACNA1S (116457338): voltage-dependent L-type calcium channel subunit alpha-1S [K04857]
* KCND2 (116814284): potassium voltage-gated channel Shal-related subfamily D member 2 [K04892]
* KCNN2 (116470927): potassium intermediate/small conductance calcium-activated channel subfamily N member 2 [K04943]
* ITPR1 (116466681): inositol 1,4,5-trisphosphate receptor type 1 isoform X1 [K04958]
* ITPR2 (116472793): inositol 1,4,5-trisphosphate receptor type 2 [K04959]
* ITPR3 (116459671): inositol 1,4,5-trisphosphate receptor type 3 isoform X1 [K04960]
* TRPC1 (116461706): short transient receptor potential channel 1 isoform X1 [K04964]
* KCNJ3 (116810787): G protein-activated inward rectifier potassium channel 1 isoform X2 [K04997]
* KCNJ5 (116477486): G protein-activated inward rectifier potassium channel 4 [K04999]
* KCNJ6 (116481525): G protein-activated inward rectifier potassium channel 2 isoform X1 [K05000]
* KCNJ9 (116469217): G protein-activated inward rectifier potassium channel 3 isoform X2 [K05002]
* SLC6A4 (116474566): sodium-dependent serotonin transporter [K05037]
* GABRB1 (116456670): gamma-aminobutyric acid receptor subunit beta-1 isoform X1 [K05181]
* GABRB2 (116471802): gamma-aminobutyric acid receptor subunit beta-2 isoform X1 [K05181]
* GABRB3 (116482332): gamma-aminobutyric acid receptor subunit beta-3 isoform X1 [K05181]
* PLCB4 (116461202): 1-phosphatidylinositol 4,5-bisphosphate phosphodiesterase beta-4 isoform X1 [K05858; EC 3.1.4.11]
* PLCB1 (116461370): 1-phosphatidylinositol 4,5-bisphosphate phosphodiesterase beta-1 isoform X2 [K05858; EC 3.1.4.11]
* PLCB3 (116468938): 1-phosphatidylinositol 4,5-bisphosphate phosphodiesterase beta-3 [K05858; EC 3.1.4.11]
* PLCB2 (116481969): 1-phosphatidylinositol 4,5-bisphosphate phosphodiesterase beta-2 isoform X6 [K05858; EC 3.1.4.11]
* 116457699: cytochrome P450 2J2 isoform X1 [K07418; EC 1.14.14.1, 1.14.14.73, 1.14.14.74, 1.14.14.75]
* 116473121: cytochrome P450 4X1 isoform X1 [K07428; EC 1.14.14.1]
* GNB3 (116472600): guanine nucleotide-binding protein G(I)/G(S)/G(T) subunit beta-3 [K07825]
* GNG2 (116484566): guanine nucleotide-binding protein G(I)/G(S)/G(O) subunit gamma-2 isoform X3 [K07826]
* KRAS (116472788): GTPase KRas isoform X1 [K07827]
* NRAS (116469568): GTPase NRas [K07828]
* 116461620: Rap guanine nucleotide exchange factor 3 [K08014]
* ALOX12B (116458834): arachidonate 12-lipoxygenase (R-type) [K08021; EC 1.13.11.-]
* ADCY5 (116466852): adenylate cyclase type 5 [K08045; EC 4.6.1.1]
* SLC18A1 (116461733): chromaffin granule amine transporter isoform X1 [K08155]
* SLC18A2 (116483068): synaptic vesicular amine transporter [K08155]
* ARAF (116811640): serine/threonine-protein kinase A-Raf [K08845; EC 2.7.11.1]
* PTGS2 (116457725): prostaglandin G/H synthase 2 [K11987; EC 1.14.99.1]
* PLA2G4A (116457704): cytosolic phospholipase A2 [K16342; EC 3.1.1.4]
* PLA2G4C (116478269): cytosolic phospholipase A2 gamma isoform X1 [K16342; EC 3.1.1.4]
* PLA2G4E (116481592): cytosolic phospholipase A2 epsilon [K16342; EC 3.1.1.4]
* PLA2G4B (116482123): cytosolic phospholipase A2 beta [K16342; EC 3.1.1.4]
* PLA2G4D (116482184): cytosolic phospholipase A2 delta [K16342; EC 3.1.1.4]
* PLA2G4F (116482519): cytosolic phospholipase A2 zeta [K16342; EC 3.1.1.4]
* 116457254: cytochrome P450 2C8 [K17718; EC 1.14.14.1]
* 116457268: cytochrome P450 2C9 isoform X1 [K17719; EC 1.14.14.51, 1.14.14.52, 1.14.14.53, 1.14.14.-]
* 116480603: LOW QUALITY PROTEIN: cytochrome P450 2C18-like [K17720; EC 1.14.14.1]
* 116457271: cytochrome P450 2C19 isoform X1 [K17721; EC 1.14.14.51, 1.14.14.52, 1.14.14.53, 1.14.14.75, 1.14.14.-]
* PRKCB (116471147): protein kinase C beta type isoform X1 [K19662; EC 2.7.11.13]
* PRKCG (116479165): protein kinase C gamma type [K19663; EC 2.7.11.13]
* DUSP1 (116471853): dual specificity protein phosphatase 1 [K21278; EC 3.1.3.16, 3.1.3.48]
